Tetrahydrofolate biosynthesis in Candidatus Rickettsiella isopodorum

Class: Cofactor biosynthesis. Proteins placed by automatic annotation (unreviewed entries).

Sub-pathway: 7,8-dihydrofolate from 2-amino-4-hydroxy-6-hydroxymethyl-7,8-dihydropteridine diphosphate and 4-aminobenzoate
Step 1 of 2: dihydropteroate synthase (EC 2.5.1.15). Genes: A1D18_01475 (A0A1J8PE09)
  (7,8-dihydropterin-6-yl)methyl diphosphate + 4-aminobenzoate = 7,8-dihydropteroate + diphosphate [RHEA:19949]
Step 2 of 2: tetrahydrofolate synthase (EC 6.3.2.17); dihydrofolate synthase (EC 6.3.2.12). Genes: A1D18_02415 (A0A1J8NI15)
  (6S)-5,6,7,8-tetrahydrofolyl-(gamma-L-Glu)(n) + L-glutamate + ATP = (6S)-5,6,7,8-tetrahydrofolyl-(gamma-L-Glu)(n+1) + ADP + phosphate + H(+) [RHEA:10580]
  7,8-dihydropteroate + L-glutamate + ATP = 7,8-dihydrofolate + ADP + phosphate + H(+) [RHEA:23584]
  (6R)-5,10-methylenetetrahydrofolyl-(gamma-L-Glu)(n) + L-glutamate + ATP = (6R)-5,10-methylenetetrahydrofolyl-(gamma-L-Glu)(n+1) + ADP + phosphate + H(+) [RHEA:51912]
  10-formyltetrahydrofolyl-(gamma-L-Glu)(n) + L-glutamate + ATP = 10-formyltetrahydrofolyl-(gamma-L-Glu)(n+1) + ADP + phosphate + H(+) [RHEA:51904]
